A KEGG organism pathway
Organism: Grus americana (Whooping crane) (Eukaryotes > Animals > Birds > other Neoaves)
Derived from the reference map by orthology, which does not show that the pathway is active here.
Only part of this genome's gene assignments is listed here.

## Reaction sequence 1
1. D-Glucose 1-phosphate => UDP-glucose. UTP + D-Glucose 1-phosphate <=> Diphosphate + UDP-glucose (R00289, EC 2.7.7.9). Catalysed by UTP--glucose-1-phosphate uridylyltransferase: UGP2 (129204259).
2. UDP-glucose <=> UDP-glucuronate. UDP-glucose + H2O + 2 NAD+ <=> UDP-glucuronate + 2 NADH + 2 H+ (R00286, EC 1.1.1.22). Catalysed by UDPglucose 6-dehydrogenase: UGDH (129205560).
3. UDP-glucuronate <=> beta-D-Glucuronoside. UDP-glucuronate + ROH <=> UDP + beta-D-Glucuronoside (R01383, EC 2.4.1.17). Catalysed by glucuronosyltransferase: 129205595.
4. beta-D-Glucuronoside => D-Glucuronate. H2O + beta-D-Glucuronoside <=> D-Glucuronate + Alcohol (R01478, EC 3.2.1.31). Catalysed by beta-glucuronidase: GUSB (129214931); klotho: KL (129198155).
5. D-Glucuronate <=> L-Gulonate. L-Gulonate + NADP+ <=> D-Glucuronate + NADPH + H+ (R01481, EC 1.1.1.2). Catalysed by alcohol dehydrogenase (NADP+): AKR1A1 (129209518).
6. L-Gulonate => L-Gulono-1,4-lactone. L-Gulono-1,4-lactone + H2O <=> L-Gulonate (R02933, EC 3.1.1.17). Catalysed by gluconolactonase: 129201378.
7. L-Gulono-1,4-lactone => Ascorbate. L-Gulono-1,4-lactone + Oxygen <=> L-xylo-Hexulonolactone + Hydrogen peroxide (R03184, EC 1.1.3.8). Catalysed by L-gulonolactone oxidase: 129204061. Then: Ascorbate <=> L-xylo-Hexulonolactone (R00647). Non-enzymatic. Alternatively: L-Gulono-1,4-lactone + Oxygen <=> Ascorbate + Hydrogen peroxide (R10053, EC 1.1.3.8). Catalysed by L-gulonolactone oxidase: 129204061.

## Reaction sequence 2 (genes listed for only part of it)
1. UDP-glucose <=> UDP-glucuronate. Reaction R00286 (UGDH), as in step 2 of reaction sequence 1.
2. UDP-glucuronate <=> beta-D-Glucuronoside. Reaction R01383 (129205595), as in step 3 of reaction sequence 1.
3. beta-D-Glucuronoside => D-Glucuronate. Reaction R01478 (GUSB, KL), as in step 4 of reaction sequence 1.
4. D-Glucuronate <=> L-Gulonate. Reaction R01481 (AKR1A1), as in step 5 of reaction sequence 1.
5. L-Gulonate <=> 3-Dehydro-L-gulonate. L-Gulonate + NAD+ <=> 3-Dehydro-L-gulonate + NADH + H+ (R02640, EC 1.1.1.45). Catalysed by L-gulonate 3-dehydrogenase: CRYL1 (129205845).
6. 3-Dehydro-L-gulonate <=> L-Xylulose. Reaction R01905.
7. L-Xylulose <=> Xylitol. Reaction R01904.
8. Xylitol <=> D-Xylulose. Xylitol + NAD+ <=> D-Xylulose + NADH + H+ (R01896, EC 1.1.1.14). Catalysed by L-iditol 2-dehydrogenase: SORD (129210747).
9. D-Xylulose <=> D-Xylulose 5-phosphate. ATP + D-Xylulose <=> ADP + D-Xylulose 5-phosphate (R01639, EC 2.7.1.17). Catalysed by xylulokinase: XYLB (129203251).

## Further reactions
* D-Ribulose <=> D-Ribulose 5-phosphate. ATP + D-Ribulose <=> ADP + D-Ribulose 5-phosphate (R01526, EC 2.7.1.47). Catalysed by D-ribulokinase: FGGY (129209719).

This pathway is Pentose and glucuronate interconversions - Grus americana (Whooping crane).
KEGG pathway game00040
Class: Metabolism > Carbohydrate metabolism

## Modules complete in this genome
* Ascorbate biosynthesis, animals, glucose-1P => ascorbate (M00129)
